L-valine biosynthesis in Ilumatobacter coccineus YM16-304

Class: Amino-acid biosynthesis. Proteins placed by automatic annotation (unreviewed entries).

Sub-pathway: L-valine from pyruvate
Step 1 of 4: acetolactate synthase (EC 2.2.1.6). Genes: ilvB (YM304_11430, A0A6C7E349), ilvN (YM304_11440, A0A6C7EA11)
  2 pyruvate + H(+) = (2S)-2-acetolactate + CO2 [RHEA:25249]
Step 2 of 4: ketol-acid reductoisomerase (NADP(+)) (EC 1.1.1.86); ketol-acid reductoisomerase [NAD(P)(+)] (EC 1.1.1.383). Genes: ilvC (YM304_11450, A0A6C7E8D6)
  (2R)-2,3-dihydroxy-3-methylbutanoate + NADP(+) = (2S)-2-acetolactate + NADPH + H(+) [RHEA:22068]
  (2R,3R)-2,3-dihydroxy-3-methylpentanoate + NADP(+) = (S)-2-ethyl-2-hydroxy-3-oxobutanoate + NADPH + H(+) [RHEA:13493]
Step 3 of 4: dihydroxy-acid dehydratase (EC 4.2.1.9). Genes: ilvD (YM304_33670, A0A6C7EB24)
  (2R,3R)-2,3-dihydroxy-3-methylpentanoate = (S)-3-methyl-2-oxopentanoate + H2O [RHEA:27694]
  (2R)-2,3-dihydroxy-3-methylbutanoate = 3-methyl-2-oxobutanoate + H2O [RHEA:24809]
Step 4 of 4: branched-chain-amino-acid transaminase (EC 2.6.1.42). Genes: ilvE (YM304_13000, A0A6C7DZW4)
  L-valine + 2-oxoglutarate = 3-methyl-2-oxobutanoate + L-glutamate [RHEA:24813]
  L-isoleucine + 2-oxoglutarate = (S)-3-methyl-2-oxopentanoate + L-glutamate [RHEA:24801]
  L-leucine + 2-oxoglutarate = 4-methyl-2-oxopentanoate + L-glutamate [RHEA:18321]
